Lipid metabolism > lipid degradation > fatty acid degradation > auxiliary degradation activities > dienoyl-CoA isomerase
Oryza sativa ssp. indica, MapMan bin assignment (PLAZA 5.0)

Identifier: 5.7.3.5.2
Parent bin: Lipid metabolism > lipid degradation > fatty acid degradation > auxiliary degradation activities

Genes assigned to this bin (1):
- OsR498G0102617500.01
